Organism: Gossypium armourianum. Proteins placed by automatic annotation (unreviewed entries).

Other members. Genes: Goarm_018450 (A0A7J9IK73), Goarm_020271 (A0A7J9IQT9), Goarm_020943 (A0A7J9IRM6), Goarm_014445 (A0A7J9J657), Goarm_017658 (A0A7J9JGE1), Goarm_004188 (A0A7J9K5G4)

Pathway: polyunsaturated fatty acid biosynthesis (lipid metabolism) in Gossypium armourianum.
